L-threonine degradation via oxydo-reductase pathway in Flavobacterium stagni

Class: Amino-acid degradation. Proteins placed by automatic annotation (unreviewed entries).

Sub-pathway: glycine from L-threonine
Step 2 of 2: glycine C-acetyltransferase (EC 2.3.1.29). Genes: kbl (EQG61_01825, A0A4V1N2Z3)
  glycine + acetyl-CoA = (2S)-2-amino-3-oxobutanoate + CoA [RHEA:20736]
